Proteasomal Pup-dependent pathway in Prauserella marina

Class: Protein degradation. Proteins placed by automatic annotation (unreviewed entries).

Other members. Genes: prcA (SAMN05421630_105430, A0A222VR55), prcB (SAMN05421630_105431, A0A222VR58), pup (SAMN05421630_105432, A0A222VR72), pafA (SAMN05421630_105427, A0A222VR81)
